5-phospho-alpha-D-ribose 1-diphosphate biosynthesis in Wansuia hejianensis

Class: Metabolic intermediate biosynthesis. Proteins placed by automatic annotation (unreviewed entries).

Member: phosphopentomutase (EC 5.4.2.7). Genes: deoB (H9Q79_11485, A0A7G9GI74)
  alpha-D-ribose 1-phosphate = D-ribose 5-phosphate [RHEA:18793]
  2-deoxy-alpha-D-ribose 1-phosphate = 2-deoxy-D-ribose 5-phosphate [RHEA:27658]
